# Taurine and hypotaurine metabolism - Mixta hanseatica
KEGG pathway mhan00430
Organism: Mixta hanseatica (Prokaryotes > Bacteria > Enterobacteria > Mixta)
The steps and any description are KEGG's general ones. This genome's genes are matched to them by orthology.
Only part of this genome's gene assignments is listed here.
Class: Metabolism > Metabolism of other amino acids

Phosphate acetyltransferase-acetate kinase pathway, acetyl-CoA => acetate (module M00579, complete in this genome)
(1) Acetyl-CoA <=> Acetyl phosphate. Acetyl-CoA + Orthophosphate <=> CoA + Acetyl phosphate (R00230, EC 2.3.1.8). Catalysed by phosphate acetyltransferase: pta (K6958_14025).
(2) Acetyl phosphate <=> Acetate. ATP + Acetate <=> ADP + Acetyl phosphate (R00315, EC 2.7.2.1). Catalysed by acetate kinase: ackA (K6958_14020).

Further reactions
- Taurine => 5-L-Glutamyl-taurine. (5-L-Glutamyl)-peptide + Taurine <=> Peptide + 5-L-Glutamyl-taurine (R01687, EC 2.3.2.2). Catalysed by gamma-glutamyltranspeptidase / glutathione hydrolase: ggt (K6958_01370).
- Taurine => Aminoacetaldehyde + Sulfite. Taurine + 2-Oxoglutarate + Oxygen <=> Sulfite + Aminoacetaldehyde + Succinate + CO2 (R05320, EC 1.14.11.17). Catalysed by taurine dioxygenase: tauD (K6958_01860).

Modules complete in this genome
- Phosphate acetyltransferase-acetate kinase pathway, acetyl-CoA => acetate (M00579)
